Bacterial chemotaxis - Dyadobacter chenwenxiniae
KEGG pathway dcn02030
Organism: Dyadobacter chenwenxiniae (Prokaryotes > Bacteria > Bacteroidota > Dyadobacter)
Genes are placed on KEGG's reference pathway by orthology. The organism may not use every step.
Class: Cellular Processes > Cell motility

Chemotaxis is the process by which cells sense chemical gradients in their environment and then move towards more favorable conditions. In chemotaxis, events at the receptors control autophosphorylation of the CheA histidine kinase, and the phosphohistidine is the substrate for the response regulator CheY, which catalyzes the transfer of the phosphoryl group to a conserved aspartate. The resulting CheY-P can interact with the switch mechanism in the motor. This interaction causes a change in behavior, such as in direction or speed of rotation of flagella.

Interactions and regulation (reference wiring, genes placed by orthology):
Key: -> activation, -| inhibition, => induced expression, =| repressed expression, --- binding, -+- dissociation, ..> indirect effect, -/- lost interaction, ... state change.
D-Ribose -> MUK70_09660 [rbsB]

Genes:
MUK70_09660: D-ribose ABC transporter substrate-binding protein [K10439]
MUK70_07640: chemotaxis protein CheB [K03412; EC 3.1.1.61, 3.5.1.44]
MUK70_08320: chemotaxis protein CheB [K03412; EC 3.1.1.61, 3.5.1.44]
MUK70_09000: chemotaxis protein CheB [K03412; EC 3.1.1.61, 3.5.1.44]
MUK70_25430: chemotaxis protein CheB [K03412; EC 3.1.1.61, 3.5.1.44]
MUK70_01120: PAS domain S-box protein [K13924; EC 2.1.1.80, 3.1.1.61]
MUK70_08315: PAS domain S-box protein [K13924; EC 2.1.1.80, 3.1.1.61]
MUK70_25420: PAS domain-containing protein [K13924; EC 2.1.1.80, 3.1.1.61]
MUK70_07645: chemotaxis protein CheR [K00575; EC 2.1.1.80]
MUK70_08995: protein-glutamate O-methyltransferase CheR [K00575; EC 2.1.1.80]
